ATP-dependent chromatin remodeling - Macrobrachium nipponense (oriental river prawn)
KEGG pathway mnz03082
Organism: Macrobrachium nipponense (oriental river prawn) (Eukaryotes > Animals > other Arthropods > Crustaceans)
Genes are placed on KEGG's reference pathway by orthology. The organism may not use every step.
Class: Genetic Information Processing > Chromosome

## Genes
135202990: LOW QUALITY PROTEIN: chromatin-remodeling complex ATPase chain Iswi-like [K11654; EC 5.6.2.-]
135202994: LOW QUALITY PROTEIN: chromatin-remodeling complex ATPase chain Iswi-like [K11654; EC 5.6.2.-]
135214387: bromodomain adjacent to zinc finger domain protein 1A-like [K11655]
Chrac-14 (135217743): LOW QUALITY PROTEIN: DNA polymerase epsilon subunit 3-like [K02326; EC 2.7.7.7]
Caf1-55 (135224370): chromatin assembly factor 1 p55 subunit isoform X1 [K10752]
135221283: chromatin complexes subunit BAP18-like [K23406]
135221501: chromatin complexes subunit BAP18-like [K23406]
Nurf-38 (135225618): inorganic pyrophosphatase-like [K11726; EC 3.6.1.1]
Mi-2 (135217153): chromodomain-helicase-DNA-binding protein Mi-2 homolog isoform X1 [K11643; EC 5.6.2.-]
HDAC1 (135210346): probable histone deacetylase 1-B [K06067; EC 3.5.1.98]
MBD-like (135218376): methyl-CpG-binding domain protein 2-like [K11590]
135218448: LOW QUALITY PROTEIN: methyl-CpG-binding domain protein 2-like [K11590]
MTA1-like (135215449): metastasis-associated protein MTA3-like isoform X1 [K11660]
135206162: LOW QUALITY PROTEIN: transcriptional repressor p66-beta-like [K23194]
brm (135198613): LOW QUALITY PROTEIN: transcription activator BRG1-like [K11647; EC 5.6.2.-]
Snr1 (135210217): SWI/SNF-related matrix-associated actin-dependent regulator of chromatin subfamily B member 1-like [K11648]
mor (135219128): SWI/SNF complex subunit SMARCC2-like isoform X1 [K11649]
Bap60 (135214289): brahma-associated protein of 60 kDa-like isoform X1 [K11650]
135203588: SWI/SNF-related matrix-associated actin-dependent regulator of chromatin subfamily E member 1-like isoform X1 [K11651]
135220488: actin-3-like [K05692]
135220489: actin-3-like [K05692]
135220490: actin-3-like [K05692]
135220621: actin, clone 403 [K05692]
135203184: actin-like protein 6B [K11652]
135203186: LOW QUALITY PROTEIN: actin-like protein 6B [K11652]
135209673: B-cell CLL/lymphoma 7 protein family member A-like [K25605]
135209759: LOW QUALITY PROTEIN: B-cell CLL/lymphoma 7 protein family member A-like [K25605]
135211184: zinc finger protein ubi-d4 B-like isoform X1 [K22198]
135219333: zinc finger protein ubi-d4 A-like isoform X1 [K13196]
polybromo (135225597): protein polybromo-1-like isoform X1 [K11757]
135219098: bromodomain-containing protein 7-like isoform X1 [K11723]
135207997: chromatin-remodeling ATPase INO80-like isoform X1 [K11665; EC 5.6.2.-]
135197954: INO80 complex subunit B-like [K11666]
135215464: INO80 complex subunit C-like [K11667]
135199465: INO80 complex subunit E-like isoform X1 [K11669]
135196162: TCF3 fusion partner homolog [K11670]
Rcd5 (135220774): microspherule protein 1-like isoform X1 [K11674]
135202825: uncharacterized protein LOC135202825 [K05610; EC 3.4.19.12]
Uch-L5 (135205580): ubiquitin carboxyl-terminal hydrolase isozyme L5-like [K05610; EC 3.4.19.12]
pont (135206043): ruvB-like 1 isoform X1 [K04499; EC 5.6.2.4]
rept (135201447): ruvB-like 2 [K11338; EC 5.6.2.3]
Arp5 (135200826): actin-related protein 5-like [K11672]
Arp8 (135214735): actin-related protein 8-like [K11673]
135198790: transcriptional repressor protein YY1-like isoform X1 [K09201]
135196165: uncharacterized protein LOC135196165 [K11680]
dom (135203116): helicase domino-like [K11661; EC 5.6.2.-]
DMAP1 (135216741): LOW QUALITY PROTEIN: DNA methyltransferase 1-associated protein 1-like [K11324]
Gas41 (135206671): YEATS domain-containing protein 4-like [K11341]
YL-1 (135216239): vacuolar protein sorting-associated protein 72 homolog [K11664]
135199439: histone H2A-like [K11251]
135199555: LOW QUALITY PROTEIN: histone H2A-like [K11251]
His2Av (135219644): histone H2A.V [K11251]
135206391: histone H2A-like [K11251]
135221170: histone H2A-like [K11251]
135208065: histone H2A [K11251]
135195430: histone H2A [K11251]
135195596: core histone macro-H2A.1-like [K11251]
Arp6 (135196393): actin-related protein 6-like [K11662]
135221718: zinc finger HIT domain-containing protein 1-like [K11663]
135221761: zinc finger HIT domain-containing protein 1-like [K11663]
Nipped-A (135201202): LOW QUALITY PROTEIN: transformation/transcription domain-associated protein-like [K08874]
MRG15 (135204818): mortality factor 4-like protein 1 [K11339]
MrgBP (135207323): MRG/MORF4L-binding protein-like [K11343]
Ing3 (135219728): inhibitor of growth protein 3-like [K11319]
E(Pc) (135219838): enhancer of polycomb homolog 1-like isoform X1 [K11322]
135219429: chromatin modification-related protein MEAF6-like isoform X1 [K11344]
Tip60 (135218786): histone acetyltransferase Tip60-like [K11304; EC 2.3.1.48]
